GDP-L-fucose biosynthesis via de novo pathway in Adhaeribacter rhizoryzae

Class: Nucleotide-sugar biosynthesis. Proteins placed by automatic annotation (unreviewed entries).

Sub-pathway: GDP-L-fucose from GDP-alpha-D-mannose
Step 2 of 2: GDP-L-fucose synthase (EC 1.1.1.271). Genes: fcl (F0145_06310, A0A5M6DPK8)
  GDP-beta-L-fucose + NADP(+) = GDP-4-dehydro-alpha-D-rhamnose + NADPH + H(+) [RHEA:18885]
